Disease: Chronic recurrent multifocal osteomyelitis 3
Species: Mus musculus
Database: Rat Genome Database disease ontology annotations
Description: An autosomal dominant autoinflammatory bone disease characterized by early childhood onset of bone pain and arthritis caused by sterile osteomyelitis. Caused by heterozygous mutation in the IL1R1 gene on chromosome 2q12.
Identifier: DOID:9007679
Synonyms: CRMO3
Parent terms: is a chronic recurrent multifocal osteomyelitis
Evidence codes: ISO sequence orthology

Genes annotated directly (1):
- Il1r1 (interleukin 1 receptor, type I): ISO from ClinVar; ISO from OMIM
